Virion - Hepatitis viruses - Ostrea edulis (European flat oyster)
KEGG pathway oed03272
Organism: Ostrea edulis (European flat oyster) (Eukaryotes > Animals > other Protostomes > Mollusks)
Projected from a reference pathway through KEGG orthologs, so not all of it need apply to this organism.
Class: Genetic Information Processing > Information processing in viruses

## Genes
- 125678912: epidermal growth factor receptor-like isoform X1 [K04361; EC 2.7.10.1]
- 125679803: tetraspanin-18-like [K06508]
- 125646139: claudin domain-containing protein 2-like [K06087]
- 125658991: lysosome-associated membrane glycoprotein 1-like [K06528]
- 125658993: lysosome-associated membrane glycoprotein 1-like [K06528]
- 125683670: programmed cell death 6-interacting protein-like isoform X1 [K12200]
- 125673769: IST1 homolog isoform X1 [K19476]
- 125674895: charged multivesicular body protein 1b-like isoform X2 [K12197]
- 125682043: charged multivesicular body protein 1a-like [K12197]
- 125660996: charged multivesicular body protein 4b-like isoform X2 [K12194]
- 130052289: charged multivesicular body protein 4b-like [K12194]
- 125659315: charged multivesicular body protein 7-like [K15053]
- 125652338: vacuolar protein sorting-associated protein 4B-like isoform X1 [K12196]
- 125658785: uncharacterized protein LOC125658785 [K12196]
- 125677599: vacuolar protein sorting-associated protein 4B-like isoform X1 [K12196]
- 125667606: CD63 antigen-like [K06497]
- 125681466: CD63 antigen-like [K06497]
- 125674902: tumor susceptibility gene 101 protein-like isoform X1 [K12183]
- 125677038: uncharacterized protein LOC125677038 isoform X1 [K12183]
